Pathway: Folate transport and metabolism - Raoultibacter timonensis
KEGG pathway rts04981
Organism: Raoultibacter timonensis (Prokaryotes > Bacteria > Actinomycetota > Raoultibacter)
Derived from the reference map by orthology, which does not show that the pathway is active here.
Class: Organismal Systems > Digestive system

Genes:
- CE91St31_01250: hypothetical protein [K01934; EC 6.3.3.2]
- glyA (CE91St31_11320): serine hydroxymethyltransferase [K00600; EC 2.1.2.1]
- metH (CE91St31_09730): 5-methyltetrahydrofolate--homocysteine methyltransferase [K00548; EC 2.1.1.13]
